Organism: Zostera marina
Source: MapMan bin assignment (PLAZA 5.0)

Genes assigned to this bin (1):
- Zosma03g36330

MapMan bin: RNA processing > organelle machinery > RNA modification > C-to-U RNA editing > PPR-type RNA editing factor activities > RNA editing factor (MEF10)
Identifier: 16.11.3.3.4.8
Parent bin: RNA processing > organelle machinery > RNA modification > C-to-U RNA editing > PPR-type RNA editing factor activities
